Organism: Sphingomonas edaphi. Proteins placed by automatic annotation (unreviewed entries).

Sub-pathway: L-proline from L-glutamate 5-semialdehyde
Step 1 of 1: pyrroline-5-carboxylate reductase (EC 1.5.1.2). Genes: proC (D3M59_10310, A0A418PZ59)
  L-proline + NAD(+) = (S)-1-pyrroline-5-carboxylate + NADH + 2 H(+) [RHEA:14105]
  L-proline + NADP(+) = (S)-1-pyrroline-5-carboxylate + NADPH + 2 H(+) [RHEA:14109]

Pathway: L-proline biosynthesis (amino-acid biosynthesis) in Sphingomonas edaphi.
